Organism: Crassaminicella indica 143-21, genome GCF_019203185.1 (Clostridia); 6 of 6 orthologous groups of one pathway present.

- RnfA, Na+-translocating ferredoxin:NAD+ oxidoreductase RNF, RnfA subunit (COG4657; EC 7.2.1.2): KVH43_RS10305 (WP_218282448.1, 193 aa)
- RnfB, Na+-translocating ferredoxin:NAD+ oxidoreductase RNF, RnfB subunit (COG2878; EC 7.2.1.2): KVH43_RS10310 (WP_218282449.1, 327 aa)
- RnfC, Na+-translocating ferredoxin:NAD+ oxidoreductase  RNF, RnfC subunit (COG4656; EC 7.2.1.2): KVH43_RS06765 (WP_218281807.1, 442 aa), KVH43_RS09130 (WP_218282232.1, 429 aa), KVH43_RS10285 (WP_218282444.1, 440 aa)
- RnfD, Na+-translocating ferredoxin:NAD+ oxidoreductase  RNF, RnfD subunit (COG4658; EC 7.2.1.2): KVH43_RS10290 (WP_218282445.1, 311 aa)
- RnfE, Na+-translocating ferredoxin:NAD+ oxidoreductase  RNF, RnfE subunit (COG4660; EC 7.2.1.2): KVH43_RS10300 (WP_218282447.1, 200 aa)
- RnfG, Na+-translocating ferredoxin:NAD+ oxidoreductase RNF, RnfG subunit (COG4659; EC 7.2.1.2): KVH43_RS10295 (WP_218282446.1, 186 aa)

Pathway or system: Na+-translocating Fd:NADH oxidoreductase.
